# Pantothenate and CoA biosynthesis - Syntrophus aciditrophicus
KEGG pathway sat00770
Organism: Syntrophus aciditrophicus (Prokaryotes > Bacteria > Thermodesulfobacteriota > Syntrophus)
Genes are placed on KEGG's reference pathway by orthology. The organism may not use every step.
Class: Metabolism > Metabolism of cofactors and vitamins

Coenzyme A biosynthesis, pantothenate => CoA (module M00120, complete in this genome)
Step 1: Pantothenate => D-4'-Phosphopantothenate. ATP + Pantothenate <=> ADP + D-4'-Phosphopantothenate (R03018, EC 2.7.1.33). Catalysed by type III pantothenate kinase: SYN_02883.
Step 2: D-4'-Phosphopantothenate => (R)-4'-Phosphopantothenoyl-L-cysteine. CTP + D-4'-Phosphopantothenate + L-Cysteine <=> CMP + Diphosphate + (R)-4'-Phosphopantothenoyl-L-cysteine (R04231, EC 6.3.2.5). Catalysed by phosphopantothenoylcysteine decarboxylase / phosphopantothenate---cysteine ligase: SYN_02177.
Step 3: (R)-4'-Phosphopantothenoyl-L-cysteine => Pantetheine 4'-phosphate. (R)-4'-Phosphopantothenoyl-L-cysteine <=> Pantetheine 4'-phosphate + CO2 (R03269, EC 4.1.1.36). Catalysed by phosphopantothenoylcysteine decarboxylase / phosphopantothenate---cysteine ligase: SYN_02177.
Step 4: Pantetheine 4'-phosphate <=> Dephospho-CoA. ATP + Pantetheine 4'-phosphate <=> Diphosphate + Dephospho-CoA (R03035, EC 2.7.7.3). Catalysed by pantetheine-phosphate adenylyltransferase: SYN_00909.
Step 5: Dephospho-CoA => CoA. ATP + Dephospho-CoA <=> ADP + CoA (R00130, EC 2.7.1.24). Catalysed by dephospho-CoA kinase: SYN_02876.

Pantothenate biosynthesis, valine/L-aspartate => pantothenate (module M00119, partly present)
Step 1: L-Valine <=> 3-Methyl-2-oxobutanoic acid. L-Valine + 2-Oxoglutarate <=> 3-Methyl-2-oxobutanoic acid + L-Glutamate (R01214, EC 2.6.1.42). Catalysed by branched-chain amino acid aminotransferase: SYN_03154.
Step 2: 3-Methyl-2-oxobutanoic acid => 2-Dehydropantoate. 5,10-Methylenetetrahydrofolate + 3-Methyl-2-oxobutanoic acid + H2O <=> Tetrahydrofolate + 2-Dehydropantoate (R01226, EC 2.1.2.11). Catalysed by 3-methyl-2-oxobutanoate hydroxymethyltransferase: SYN_02773.
Step 3: 2-Dehydropantoate <=> (R)-Pantoate. Reaction R02472. No gene is listed for this step.
Step 4: New starting compound: L-Aspartate => beta-Alanine. L-Aspartate <=> beta-Alanine + CO2 (R00489, EC 4.1.1.11). Catalysed by aspartate 1-decarboxylase: SYN_00419.
Step 5: (R)-Pantoate + beta-Alanine => Pantothenate. ATP + (R)-Pantoate + beta-Alanine <=> AMP + Diphosphate + Pantothenate (R02473, EC 6.3.2.1). Catalysed by pantoate--beta-alanine ligase: SYN_00420.

Further reactions
* 3-Aminopropanal => beta-Alanine. 3-Aminopropanal + NAD+ + H2O <=> beta-Alanine + NADH + H+ (R00904, EC 1.2.1.3). Catalysed by aldehyde dehydrogenase (NAD+): SYN_00265.
* CoA + Apo-[acyl-carrier protein] => Acyl-carrier protein + Adenosine 3',5'-bisphosphate. CoA + Apo-[acyl-carrier protein] <=> Adenosine 3',5'-bisphosphate + Acyl-carrier protein (R01625, EC 2.7.8.7). Catalysed by holo-[acyl-carrier protein] synthase: SYN_02779.
* Pyruvate => (S)-2-Acetolactate. (S)-2-Acetolactate + CO2 <=> 2 Pyruvate (R00226, EC 2.2.1.6). Catalysed by acetolactate synthase I/II/III large subunit: SYN_01711, SYN_01713, SYN_01965; acetolactate synthase I/III small subunit: SYN_01710, SYN_01712.
* (S)-2-Acetolactate => (R)-2,3-Dihydroxy-3-methylbutanoate. (R)-2,3-Dihydroxy-3-methylbutanoate + NADP+ <=> (S)-2-Acetolactate + NADPH + H+ (R04439, EC 1.1.1.86). Catalysed by ketol-acid reductoisomerase: SYN_01709.
* (R)-2,3-Dihydroxy-3-methylbutanoate => 3-Methyl-2-oxobutanoic acid. (R)-2,3-Dihydroxy-3-methylbutanoate <=> 3-Methyl-2-oxobutanoic acid + H2O (R04441, EC 4.2.1.9). Catalysed by dihydroxy-acid dehydratase: SYN_01708.
* Pantetheine => Pantetheine 4'-phosphate. ATP + Pantetheine <=> ADP + Pantetheine 4'-phosphate (R02971, EC 2.7.1.33). Catalysed by type III pantothenate kinase: SYN_02883.
* N-((R)-Pantothenoyl)-L-cysteine => (R)-4'-Phosphopantothenoyl-L-cysteine. ATP + N-((R)-Pantothenoyl)-L-cysteine <=> ADP + (R)-4'-Phosphopantothenoyl-L-cysteine (R04391, EC 2.7.1.33). Catalysed by type III pantothenate kinase: SYN_02883.

Compounds on the reference map, across all species
CoA; Pyruvate; L-Aspartate; Adenosine 3',5'-bisphosphate; L-Cysteine; beta-Alanine; Uracil; 3-Methyl-2-oxobutanoic acid; L-Valine; Acyl-carrier protein; 5,6-Dihydrouracil; (R)-Pantoate; Spermine; Pantetheine; Pantothenate; Dephospho-CoA; 2-Dehydropantoate; (R)-4-Dehydropantoate; (R)-3,3-Dimethylmalate; Pantetheine 4'-phosphate; 3-Ureidopropionate; D-4'-Phosphopantothenate; Apo-[acyl-carrier protein]; N-((R)-Pantothenoyl)-L-cysteine; (R)-2,3-Dihydroxy-3-methylbutanoate; (R)-4'-Phosphopantothenoyl-L-cysteine; 3-Aminopropanal; Pantothenol; (S)-2-Acetolactate; (R)-4-Phosphopantoate

Modules complete in this genome
* Valine/isoleucine biosynthesis, pyruvate => valine / 2-oxobutanoate => isoleucine (M00019)
* Coenzyme A biosynthesis, pantothenate => CoA (M00120)

Related pathways
* Glycolysis / Gluconeogenesis; Pyrimidine metabolism; Alanine, aspartate and glutamate metabolism; Cysteine and methionine metabolism; Arginine and proline metabolism; beta-Alanine metabolism; Propanoate metabolism
